Lipoic acid metabolism - Lates calcarifer (barramundi perch)
KEGG pathway lcf00785
Organism: Lates calcarifer (barramundi perch) (Eukaryotes > Animals > Fishes > other Teleostei)
The steps and any description are KEGG's general ones. This genome's genes are matched to them by orthology.
Class: Metabolism > Metabolism of cofactors and vitamins

Pyruvate oxidation, pyruvate => acetyl-CoA (module M00307, complete in this genome)
1) Pyruvate + Thiamin diphosphate => 2-(alpha-Hydroxyethyl)thiamine diphosphate. Pyruvate + Thiamin diphosphate <=> 2-(alpha-Hydroxyethyl)thiamine diphosphate + CO2 (R00014, EC 1.2.4.1). Catalysed by pyruvate dehydrogenase E1 component subunit alpha: pdha1b (108885024), pdha1a (108893319); pyruvate dehydrogenase E1 component subunit beta: pdhb (108874779).
2) 2-(alpha-Hydroxyethyl)thiamine diphosphate + Enzyme N6-(lipoyl)lysine <=> [Dihydrolipoyllysine-residue acetyltransferase] S-acetyldihydrolipoyllysine + Thiamin diphosphate (R03270, EC 1.2.4.1). Catalysed by pyruvate dehydrogenase E1 component subunit alpha: pdha1b, pdha1a; pyruvate dehydrogenase E1 component subunit beta: pdhb.
3) [Dihydrolipoyllysine-residue acetyltransferase] S-acetyldihydrolipoyllysine => Acetyl-CoA + Enzyme N6-(dihydrolipoyl)lysine. Acetyl-CoA + Enzyme N6-(dihydrolipoyl)lysine <=> CoA + [Dihydrolipoyllysine-residue acetyltransferase] S-acetyldihydrolipoyllysine (R02569, EC 2.3.1.12). Catalysed by pyruvate dehydrogenase E2 component (dihydrolipoyllysine-residue acetyltransferase): dlat (108893840).
Alternative to steps 1-3: Pyruvate => Acetyl-CoA. Pyruvate + CoA + NAD+ <=> Acetyl-CoA + CO2 + NADH + H+ (R00209, EC 1.2.1.104). Catalysed by pyruvate dehydrogenase E1 component subunit alpha: pdha1b, pdha1a; pyruvate dehydrogenase E1 component subunit beta: pdhb; dihydrolipoyl dehydrogenase: dldh (108902871); pyruvate dehydrogenase E2 component (dihydrolipoyllysine-residue acetyltransferase): dlat.
4) Enzyme N6-(dihydrolipoyl)lysine <=> Enzyme N6-(lipoyl)lysine. Enzyme N6-(dihydrolipoyl)lysine + NAD+ <=> Enzyme N6-(lipoyl)lysine + NADH + H+ (R07618, EC 1.8.1.4). Catalysed by dihydrolipoyl dehydrogenase: dldh.

Glycine cleavage system (module M00621, complete in this genome)
1) Glycine + Lipoylprotein <=> [Protein]-S8-aminomethyldihydrolipoyllysine + CO2 (R03425, EC 1.4.4.2). Catalysed by glycine cleavage system P protein (glycine dehydrogenase): gldc (108879576).
2) [Protein]-S8-aminomethyldihydrolipoyllysine + Tetrahydrofolate <=> Dihydrolipoylprotein + 5,10-Methylenetetrahydrofolate + Ammonia (R04125, EC 2.1.2.10). Catalysed by glycine cleavage system T protein (aminomethyltransferase): amt (108882542).
3) Dihydrolipoylprotein <=> Lipoylprotein. Dihydrolipoylprotein + NAD+ <=> Lipoylprotein + NADH + H+ (R03815, EC 1.8.1.4). Catalysed by dihydrolipoyl dehydrogenase: dldh.
4) From the substrate of step 2: Glycine + Tetrahydrofolate => Ammonia + 5,10-Methylenetetrahydrofolate. Glycine + Tetrahydrofolate + NAD+ <=> 5,10-Methylenetetrahydrofolate + Ammonia + CO2 + NADH + H+ (R01221, EC 1.4.1.27). Catalysed by glycine cleavage system P protein (glycine dehydrogenase): gldc; dihydrolipoyl dehydrogenase: dldh; glycine cleavage system T protein (aminomethyltransferase): amt; glycine cleavage system H protein: 108875185, gcshb (108890616).

Lipoic acid biosynthesis, animals and bacteria, octanoyl-ACP => dihydrolipoyl-H => dihydrolipoyl-E2 (module M00883, complete in this genome)
1) Octanoyl-[acp] => [Glycine cleavage system H]-N6-octanoyl-L-lysine. Octanoyl-[acp] + Glycine cleavage system H <=> [Glycine cleavage system H]-N6-octanoyl-L-lysine + Acyl-carrier protein (R12428, EC 2.3.1.181). Catalysed by lipoyl(octanoyl) transferase 2: lipt2 (108902882).
2) [Glycine cleavage system H]-N6-octanoyl-L-lysine => Dihydrolipoylprotein. [Glycine cleavage system H]-N6-octanoyl-L-lysine + [Fe-S] cluster scaffold protein carrying a [4Fe-4S]2+ cluster + 2 S-Adenosyl-L-methionine + 2 Reduced [2Fe-2S] ferredoxin + 8 H+ <=> Dihydrolipoylprotein + [Fe-S] cluster scaffold protein + 2 Hydrogen sulfide + 4 Fe2+ + 2 L-Methionine + 2 5'-Deoxyadenosine + 2 Oxidized [2Fe-2S] ferredoxin (R12424, EC 2.8.1.8). Catalysed by lipoyl synthase: lias (108896585).
3) Dihydrolipoylprotein => Enzyme N6-(dihydrolipoyl)lysine. Dihydrolipoylprotein + Lipoyl-carrier protein E2 <=> Glycine cleavage system H + Enzyme N6-(dihydrolipoyl)lysine (R12432, EC 2.3.1.204). Catalysed by lipoyltransferase 1: lipt1 (108873197).

Lipoic acid biosynthesis, plants and bacteria, octanoyl-ACP => dihydrolipoyl-E2/H (module M00881, partly present)
1) Octanoyl-[acp] => [Lipoyl-carrier protein E2]-N6-octanoyl-L-lysine. Octanoyl-[acp] + Lipoyl-carrier protein E2 <=> [Lipoyl-carrier protein E2]-N6-octanoyl-L-lysine + Acyl-carrier protein (R12427, EC 2.3.1.181). Catalysed by lipoyltransferase 1: lipt1.
2) [Lipoyl-carrier protein E2]-N6-octanoyl-L-lysine => Enzyme N6-(dihydrolipoyl)lysine. [Lipoyl-carrier protein E2]-N6-octanoyl-L-lysine + [Fe-S] cluster scaffold protein carrying a [4Fe-4S]2+ cluster + 2 S-Adenosyl-L-methionine + 2 Reduced [2Fe-2S] ferredoxin + 8 H+ <=> Enzyme N6-(dihydrolipoyl)lysine + [Fe-S] cluster scaffold protein + 2 Hydrogen sulfide + 4 Fe2+ + 2 L-Methionine + 2 5'-Deoxyadenosine + 2 Oxidized [2Fe-2S] ferredoxin (R12423, EC 2.8.1.8). Catalysed by lipoyl synthase: lias.
3) From the substrate of step 1: Octanoyl-[acp] => [Glycine cleavage system H]-N6-octanoyl-L-lysine. Reaction R12428 (lipt2), as in step 1 of module M00883.
4) [Glycine cleavage system H]-N6-octanoyl-L-lysine => Dihydrolipoylprotein. Reaction R12424 (lias), as in step 2 of module M00883.

Further reactions
Links Enzyme N6-(dihydrolipoyl)lysine + 2-Methylpropanoyl-CoA and [Dihydrolipoyllysine-residue (2-methylpropanoyl)transferase] S-(2-methylpropanoyl)dihydrolipoyllysine. 2-Methylpropanoyl-CoA + Enzyme N6-(dihydrolipoyl)lysine <=> CoA + [Dihydrolipoyllysine-residue (2-methylpropanoyl)transferase] S-(2-methylpropanoyl)dihydrolipoyllysine (R02662, EC 2.3.1.168). Catalysed by 2-oxoisovalerate dehydrogenase E2 component (dihydrolipoyl transacylase): dbt (108874161).
Links Enzyme N6-(dihydrolipoyl)lysine + (S)-2-Methylbutanoyl-CoA and [Dihydrolipoyllysine-residue (2-methylpropanoyl)transferase] S-(2-methylbutanoyl)dihydrolipoyllysine. (S)-2-Methylbutanoyl-CoA + Enzyme N6-(dihydrolipoyl)lysine <=> CoA + [Dihydrolipoyllysine-residue (2-methylpropanoyl)transferase] S-(2-methylbutanoyl)dihydrolipoyllysine (R03174, EC 2.3.1.168). Catalysed by 2-oxoisovalerate dehydrogenase E2 component (dihydrolipoyl transacylase): dbt.
Links Enzyme N6-(dihydrolipoyl)lysine + 3-Methylbutanoyl-CoA and [Dihydrolipoyllysine-residue (2-methylpropanoyl)transferase] S-(3-methylbutanoyl)dihydrolipoyllysine. 3-Methylbutanoyl-CoA + Enzyme N6-(dihydrolipoyl)lysine <=> CoA + [Dihydrolipoyllysine-residue (2-methylpropanoyl)transferase] S-(3-methylbutanoyl)dihydrolipoyllysine (R04097, EC 2.3.1.168). Catalysed by 2-oxoisovalerate dehydrogenase E2 component (dihydrolipoyl transacylase): dbt.
2-Oxoglutarate + Thiamin diphosphate => 3-Carboxy-1-hydroxypropyl-ThPP. 2-Oxoglutarate + Thiamin diphosphate <=> 3-Carboxy-1-hydroxypropyl-ThPP + CO2 (R00621, EC 1.2.4.2). Catalysed by 2-oxoglutarate dehydrogenase E1 component: ogdha (108875402), ogdhl (108880383), ogdhb (108895385).
3-Carboxy-1-hydroxypropyl-ThPP + Enzyme N6-(lipoyl)lysine <=> [Dihydrolipoyllysine-residue succinyltransferase] S-succinyldihydrolipoyllysine + Thiamin diphosphate (R03316, EC 1.2.4.2). Catalysed by 2-oxoglutarate dehydrogenase E1 component: ogdha, ogdhl, ogdhb.
Links Thiamin diphosphate + 3-Methyl-2-oxobutanoic acid and 2-Methyl-1-hydroxypropyl-ThPP. 3-Methyl-2-oxobutanoic acid + Thiamin diphosphate <=> 2-Methyl-1-hydroxypropyl-ThPP + CO2 (R07599, EC 1.2.4.4). Catalysed by 2-oxoisovalerate dehydrogenase E1 component subunit alpha: bckdha (108876199); 2-oxoisovalerate dehydrogenase E1 component subunit beta: bckdhb (108887582).
Links 2-Methyl-1-hydroxypropyl-ThPP + Enzyme N6-(lipoyl)lysine and Thiamin diphosphate + [Dihydrolipoyllysine-residue (2-methylpropanoyl)transferase] S-(2-methylpropanoyl)dihydrolipoyllysine. 2-Methyl-1-hydroxypropyl-ThPP + Enzyme N6-(lipoyl)lysine <=> [Dihydrolipoyllysine-residue (2-methylpropanoyl)transferase] S-(2-methylpropanoyl)dihydrolipoyllysine + Thiamin diphosphate (R07600, EC 1.2.4.4). Catalysed by 2-oxoisovalerate dehydrogenase E1 component subunit alpha: bckdha; 2-oxoisovalerate dehydrogenase E1 component subunit beta: bckdhb.
Links Thiamin diphosphate + 4-Methyl-2-oxopentanoate and 3-Methyl-1-hydroxybutyl-ThPP. 4-Methyl-2-oxopentanoate + Thiamin diphosphate <=> 3-Methyl-1-hydroxybutyl-ThPP + CO2 (R07601, EC 1.2.4.4). Catalysed by 2-oxoisovalerate dehydrogenase E1 component subunit alpha: bckdha; 2-oxoisovalerate dehydrogenase E1 component subunit beta: bckdhb.
Links 3-Methyl-1-hydroxybutyl-ThPP + Enzyme N6-(lipoyl)lysine and Thiamin diphosphate + [Dihydrolipoyllysine-residue (2-methylpropanoyl)transferase] S-(3-methylbutanoyl)dihydrolipoyllysine. 3-Methyl-1-hydroxybutyl-ThPP + Enzyme N6-(lipoyl)lysine <=> [Dihydrolipoyllysine-residue (2-methylpropanoyl)transferase] S-(3-methylbutanoyl)dihydrolipoyllysine + Thiamin diphosphate (R07602, EC 1.2.4.4). Catalysed by 2-oxoisovalerate dehydrogenase E1 component subunit alpha: bckdha; 2-oxoisovalerate dehydrogenase E1 component subunit beta: bckdhb.
Links Thiamin diphosphate + (S)-3-Methyl-2-oxopentanoic acid and 2-Methyl-1-hydroxybutyl-ThPP. (S)-3-Methyl-2-oxopentanoic acid + Thiamin diphosphate <=> 2-Methyl-1-hydroxybutyl-ThPP + CO2 (R07603, EC 1.2.4.4). Catalysed by 2-oxoisovalerate dehydrogenase E1 component subunit alpha: bckdha; 2-oxoisovalerate dehydrogenase E1 component subunit beta: bckdhb.
Links 2-Methyl-1-hydroxybutyl-ThPP + Enzyme N6-(lipoyl)lysine and Thiamin diphosphate + [Dihydrolipoyllysine-residue (2-methylpropanoyl)transferase] S-(2-methylbutanoyl)dihydrolipoyllysine. 2-Methyl-1-hydroxybutyl-ThPP + Enzyme N6-(lipoyl)lysine <=> [Dihydrolipoyllysine-residue (2-methylpropanoyl)transferase] S-(2-methylbutanoyl)dihydrolipoyllysine + Thiamin diphosphate (R07604, EC 1.2.4.4). Catalysed by 2-oxoisovalerate dehydrogenase E1 component subunit alpha: bckdha; 2-oxoisovalerate dehydrogenase E1 component subunit beta: bckdhb.
Thiamin diphosphate + 2-Oxoadipate => 4-Carboxy-1-hydroxybutyryl-ThPP. 2-Oxoadipate + Thiamin diphosphate <=> 4-Carboxy-1-hydroxybutyryl-ThPP + CO2 (R13166, EC 1.2.4.-). Catalysed by 2-oxoadipate dehydrogenase E1 component: dhtkd1 (108888513).
4-Carboxy-1-hydroxybutyryl-ThPP + Enzyme N6-(lipoyl)lysine <=> [Dihydrolipoyllysine-residue succinyltransferase] S-glutaryldihydrolipoyllysine + Thiamin diphosphate (R13167, EC 1.2.4.-). Catalysed by 2-oxoadipate dehydrogenase E1 component: dhtkd1.
[Dihydrolipoyllysine-residue succinyltransferase] S-glutaryldihydrolipoyllysine => Enzyme N6-(dihydrolipoyl)lysine + Glutaryl-CoA. Glutaryl-CoA + Enzyme N6-(dihydrolipoyl)lysine <=> CoA + [Dihydrolipoyllysine-residue succinyltransferase] S-glutaryldihydrolipoyllysine (R02571, EC 2.3.1.61). Catalysed by 2-oxoglutarate dehydrogenase E2 component (dihydrolipoamide succinyltransferase): dlst (108892499), 108895607.
[Dihydrolipoyllysine-residue succinyltransferase] S-succinyldihydrolipoyllysine => Succinyl-CoA + Enzyme N6-(dihydrolipoyl)lysine. Succinyl-CoA + Enzyme N6-(dihydrolipoyl)lysine <=> CoA + [Dihydrolipoyllysine-residue succinyltransferase] S-succinyldihydrolipoyllysine (R02570, EC 2.3.1.61). Catalysed by 2-oxoglutarate dehydrogenase E2 component (dihydrolipoamide succinyltransferase): dlst, 108895607.
Lipoyl-AMP => Enzyme N6-(lipoyl)lysine. Lipoyl-AMP + Lipoyl-carrier protein E2 <=> Enzyme N6-(lipoyl)lysine + AMP (R12450). Catalysed by lipoyltransferase 1: lipt1.

Modules complete in this genome
Glycine cleavage system (M00621)
Pyruvate oxidation, pyruvate => acetyl-CoA (M00307)
Lipoic acid biosynthesis, eukaryotes, octanoyl-ACP => dihydrolipoyl-H (M00882)
Lipoic acid biosynthesis, animals and bacteria, octanoyl-ACP => dihydrolipoyl-H => dihydrolipoyl-E2 (M00883)
